Organism: Setaria italica
Source: SetariaCyc table of 20230103 (computationally predicted pathway/genome database)

Reaction steps:
1. prenyl diphosphate + 3-methylbut-3-en-1-yl diphosphate => geranyl diphosphate + diphosphate (EC 2.5.1.1)
   enzyme: geranyl diphosphate synthase, encoded by Seita.6G035100, Seita.6G035400, Seita.6G034800, Seita.2G368100
2. geranyl diphosphate + H2O => (3S)-linalool + diphosphate (EC 4.2.3.25)
   enzyme: (3S)-linalool synthase, encoded by Seita.1G108500, Seita.1G108600

Genes (6): Seita.6G035100, Seita.6G035400, Seita.6G034800, Seita.2G368100, Seita.1G108500, Seita.1G108600

The pathway described above is: (3S)-linalool biosynthesis

Identifier: PWY-7141
Synonyms: (S)-linalool biosynthesis; S-(+)-linalool biosynthesis
Pathway class: Aroma Compound Biosynthesis; Linalool Biosynthesis
Linked pathways: prenyl diphosphate -> mevalonate pathway I
Expected taxonomic range: Eukaryota
Expected taxonomic range: Eukaryota
References: PMID 15031409, 17440821, 15668008, 21488169, 11848932, 7864636, 20675444

Summary (from the reference record of this pathway):
General Background Linalool (3,7-dimethyl-1,6-octadien-3-ol), also spelt linaloöl) is an acyclic monoterpene alcohol with a pleasant fragrance associated with a diverse array of plants [PMID 7522061]. It is found in lavender, bergamot, jasmine, basil, rosemary, sage, star-anise, cinnamon, clove, nutmeg, coriander, cardamom, ginger, black pepper and mandarin, and is one of the three terpene compounds principally responsible for Muscat aroma. Linalool is a primary compound in floral scent research. Both enantiomeric forms, (3R)-linalool and (3S)-linalool, occur in nature. Linalool is involved as an attractant in plant interactions with pollinators, herbivores and parasitoids. It has also been shown to be induced by artificial wounding and by jasmonic acid [PMID 17440821]. The de novo synthesis of linalool has been demonstrated in floral tissues [PMID 17440821], barks and roots. Junipers, dicots and monocots emit linalool along with other monoterpenoids. Even though fungi typically do not produce monoterpenes, the de novo synthesis of linalool was demonstrate in some fungi, including the wine yeast strain, Saccharomyces cerevisiae M522, in the absence of grape derived precursors [PMID 15668008]. Recently, it has been demonstrated that linalool is a potent precursor for an advanced biofuel. It can be chemically converted to 1-methyl-cyclopent-2-enol and isobutylene. Dehydration of the alcohol gives rise to methylcyclopentadiene dimers which can be converted into a high density fuel [PMID 21488169]. About this Pathway This pathway naturally occurs in the plant Clarkia breweri, which produces a variety of terpenoids, with (3S)-linalool being a predominant one. GPP synthase (GPPS) catalyzes the synthesis of the C10 monoterpene geranyl diphosphate (GPP) from the C5 compounds isopentenyl diphosphate and dimethylallyl diphosphate [PMID 11848932]. A cDNA encoding the small subunit of the enzyme was isolated from Clarkia breweri and shown to have 45% amino acid sequence identity to the Mentha x piperita GPPS small subunit (GPPS.SSU) [PMID 15031409]. When the Clarkia breweri small subunit was coexpressed with the large subunit of GPPS from Mentha x piperita, it demonstrated geranyl diphosphate synthase activity in vitro [PMID 15031409]. The gene encoding the large subunit of the enzyme has not yet been isolated from Clarkia breweri. (3S)-linalool is produced in a single step from geranylpyrophosphate (GPP) by the monomeric enzyme EC 4.2.3.25, S-linalool synthase (LIS) [PMID 7864636]. LIS activity is detected only in floral tissues of the plant. The pathway was engineered in Saccharomyces cerevisiae to promote the production of (3S)-linalool for commercial purposes. The HMG genes were mutated in Saccharomyces cerevisiae to increase flux through the mevalonate pathway, giving rise to a higher yield of the precursor geranyl diphosphate. The Clarkia breweri Lis gene was simultaneously introduced to produce (S)-linalool synthase which led to enhanced synthesis of (3S)-linalool in yeast [PMID 20675444].
